Pyridoxal 5'-phosphate salvage in Brevibacterium casei

Class: Cofactor metabolism. Proteins placed by automatic annotation (unreviewed entries).

Sub-pathway: pyridoxal 5'-phosphate from pyridoxine 5'-phosphate
Step 1 of 1: pyridoxal 5'-phosphate synthase (EC 1.4.3.5). Genes: pdxH (I6H47_00300, A0A7T3ZZH8)
  pyridoxine 5'-phosphate + O2 = pyridoxal 5'-phosphate + H2O2 [RHEA:15149]
  pyridoxamine 5'-phosphate + O2 + H2O = pyridoxal 5'-phosphate + H2O2 + NH4(+) [RHEA:15817]
